Organism: Citrus clementina
Source: MapMan bin assignment (PLAZA 5.0)

Genes assigned to this bin (1):
- LOC18033506 (adenosylhomocysteinase)

MapMan bin: Coenzyme metabolism > S-adenosyl methionine (SAM) cycle > S-adenosyl homocysteine hydrolase
Identifier: 7.3.2
Parent bin: Coenzyme metabolism > S-adenosyl methionine (SAM) cycle
